Organism: Pseudoroseomonas cervicalis PL22-11A, genome GCF_027920465.1 (Alphaproteobacteria); 2 of 3 orthologous groups of one pathway present.

- SrkA, Homoserine kinase (COG2334; EC 2.7.1.39): PFY06_RS08990 (WP_271134943.1, 348 aa), PFY06_RS14900 (WP_271136001.1, 324 aa)
- ThrC, Threonine synthase (COG0498; EC 4.2.3.1): PFY06_RS03520 (WP_007003549.1, 375 aa), PFY06_RS04420 (WP_271137204.1, 405 aa), PFY06_RS05350 (WP_271137370.1, 469 aa)
Not found in this genome: ThrB (COG0083)

Pathway or system: Threonine biosynthesis.
